A KEGG organism pathway
Organism: Kluyveromyces lactis (Eukaryotes > Fungi > Ascomycetes > Saccharomycetes)
Projected from a reference pathway through KEGG orthologs, so not all of it need apply to this organism.

## Interactions and regulation (reference wiring, genes placed by orthology)
  KLLA0_E18877g [PAN2] binds KLLA0_E08097g [PAN3].
  KLLA0_C17600g [PABPC]/KLLA0_A05346g [PABPC] activates KLLA0_E08097g [PAN3] by binding.
  KLLA0_C17600g [PABPC]/KLLA0_A05346g [PABPC] activates KLLA0_C18821g [CNOT7_8].

## Genes
  KLLA0_F20229g: uncharacterized protein [K12584; EC 3.6.1.59]
  KLLA0_D19701g: uncharacterized protein [K07573]
  KLLA0_E12739g: uncharacterized protein [K03679]
  KLLA0_E02091g: exosome complex component RRP40 [K03681]
  KLLA0_C03520g: uncharacterized protein [K12586]
  KLLA0_F18304g: uncharacterized protein [K12587]
  KLLA0_E09219g: uncharacterized protein [K12589]
  KLLA0_D09625g: uncharacterized protein [K11600]
  KLLA0_D14993g: uncharacterized protein [K12590]
  KLLA0_C11099g: uncharacterized protein [K03678]
  KLLA0_A10835g: uncharacterized protein [K12585; EC 3.1.13.-]
  KLLA0_D01309g: uncharacterized protein [K12591; EC 3.1.13.-]
  KLLA0_E17007g: uncharacterized protein [K12592]
  KLLA0_C08954g: uncharacterized protein [K12594]
  KLLA0_A07359g: uncharacterized protein [K12596]
  KLLA0_F05896g: uncharacterized protein [K12597]
  KLLA0_F01364g: uncharacterized protein [K12598; EC 5.6.2.6]
  KLLA0_B03179g: uncharacterized protein [K12599; EC 5.6.2.6]
  KLLA0_B03520g: uncharacterized protein [K12600]
  KLLA0_A01650g: uncharacterized protein [K12601]
  KLLA0_F15884g: uncharacterized protein [K12603; EC 3.1.13.4]
  KLLA0_C18612g: uncharacterized protein [K12604]
  KLLA0_D12408g: uncharacterized protein [K12605]
  KLLA0_E04335g: uncharacterized protein [K12580]
  KLLA0_B09196g: uncharacterized protein [K12580]
  KLLA0_C08041g: uncharacterized protein [K10643; EC 2.3.2.27]
  KLLA0_C18821g: uncharacterized protein [K12581]
  KLLA0_E13267g: uncharacterized protein [K12606]
  KLLA0_F08833g: uncharacterized protein [K12608]
  KLLA0_C01969g: uncharacterized protein [K12609]
  KLLA0_C17600g: uncharacterized protein [K13126]
  KLLA0_A05346g: uncharacterized protein [K13126]
  KLLA0_E18877g: uncharacterized protein [K12571; EC 3.1.13.4]
  KLLA0_E08097g: uncharacterized protein [K12572]
  KLLA0_E01827g: uncharacterized protein [K12612]
  KLLA0_F23980g: uncharacterized protein [K12613; EC 3.6.1.62]
  KLLA0_C16599g: uncharacterized protein [K12614; EC 5.6.2.7]
  KLLA0_A11308g: uncharacterized protein [K12615]
  KLLA0_F27357g: uncharacterized protein [K12617]
  KLLA0_F22385g: uncharacterized protein [K12618; EC 3.1.13.-]
  KLLA0_F07469g: uncharacterized protein [K12619; EC 3.1.13.-]
  KLLA0_E15159g: uncharacterized protein [K12620]
  KLLA0_F09207g: uncharacterized protein [K12621]
  KLLA0_B05203g: uncharacterized protein [K12622]
  KLLA0_E20813g: uncharacterized protein [K12623]
  KLLA0_E10209g: uncharacterized protein [K12624]
  KLLA0_E02575g: uncharacterized protein [K12625]
  KLLA0_E22881g: uncharacterized protein [K12626]
  KLLA0_E16457g: uncharacterized protein [K12627]
  KLLA0_A09185g: uncharacterized protein [K01689; EC 4.2.1.11]
  KLLA0_F06248g: uncharacterized protein [K00850; EC 2.7.1.11]
  KLLA0_A05544g: uncharacterized protein [K00850; EC 2.7.1.11]
  KLLA0_E22309g: uncharacterized protein [K04043]
  KLLA0_B07843g: uncharacterized protein [K04043]
  KLLA0_F09449g: uncharacterized protein [K04077; EC 5.6.1.7]
  KLLA0_B06732g: uncharacterized protein [K04077; EC 5.6.1.7]

The pathway described above: RNA degradation - Kluyveromyces lactis
KEGG pathway kla03018
Class: Genetic Information Processing > Folding, sorting and degradation
